TNFSF12: predicted functional interactions
Reactome functional interaction network. Organism: Homo sapiens.

TNFSF12 has a predicted functional interaction (classifier score) with TNFSF13B (0.90).